Pathway: Arginine biosynthesis - Bacillus cereus biovar anthracis CI
KEGG pathway bal00220
Organism: Bacillus cereus biovar anthracis CI (Prokaryotes > Bacteria > Bacilli > Bacillus)
Projected from a reference pathway through KEGG orthologs, so not all of it need apply to this organism.
Class: Metabolism > Amino acid metabolism

Ornithine biosynthesis, glutamate => ornithine (module M00028, complete in this genome):
1. L-Glutamate => N-Acetyl-L-glutamate. Acetyl-CoA + L-Glutamate <=> CoA + N-Acetyl-L-glutamate (R00259, EC 2.3.1.1). Catalysed by amino-acid N-acetyltransferase: BACI_c08680; glutamate N-acetyltransferase / amino-acid N-acetyltransferase: argJ (BACI_c41020).
2. N-Acetyl-L-glutamate => N-Acetyl-L-glutamate 5-phosphate. ATP + N-Acetyl-L-glutamate <=> ADP + N-Acetyl-L-glutamate 5-phosphate (R02649, EC 2.7.2.8). Catalysed by acetylglutamate kinase: argB (BACI_c41010).
3. N-Acetyl-L-glutamate 5-phosphate => N-Acetyl-L-glutamate 5-semialdehyde. N-Acetyl-L-glutamate 5-semialdehyde + Orthophosphate + NADP+ <=> N-Acetyl-L-glutamate 5-phosphate + NADPH + H+ (R03443, EC 1.2.1.38). Catalysed by N-acetyl-gamma-glutamyl-phosphate reductase: argC (BACI_c41030).
4. N-Acetyl-L-glutamate 5-semialdehyde => N-Acetylornithine. N-Acetylornithine + 2-Oxoglutarate <=> N-Acetyl-L-glutamate 5-semialdehyde + L-Glutamate (R02283, EC 2.6.1.11). Catalysed by acetylornithine/N-succinyldiaminopimelate aminotransferase: argD1 (BACI_c29800), argD2 (BACI_c41000).
5. N-Acetylornithine => L-Ornithine. N-Acetylornithine + H2O <=> Acetate + L-Ornithine (R00669, EC 3.5.1.16). Catalysed by acetylornithine deacetylase: argE2 (BACI_c22580). Alternatively: N-Acetylornithine + L-Glutamate <=> L-Ornithine + N-Acetyl-L-glutamate (R02282, EC 2.3.1.35). Catalysed by glutamate N-acetyltransferase / amino-acid N-acetyltransferase: argJ.

Arginine biosynthesis, ornithine => arginine (module M00844, complete in this genome):
1. Carbamoyl phosphate + L-Ornithine => L-Citrulline. Carbamoyl phosphate + L-Ornithine <=> Orthophosphate + L-Citrulline (R01398, EC 2.1.3.3). Catalysed by ornithine carbamoyltransferase: argF (BACI_c40990).
2. L-Citrulline + L-Aspartate => N-(L-Arginino)succinate. ATP + L-Citrulline + L-Aspartate <=> AMP + Diphosphate + N-(L-Arginino)succinate (R01954, EC 6.3.4.5). Catalysed by argininosuccinate synthase: argG (BACI_c46260).
3. N-(L-Arginino)succinate => L-Arginine + Fumarate. N-(L-Arginino)succinate <=> Fumarate + L-Arginine (R01086, EC 4.3.2.1). Catalysed by argininosuccinate lyase: argH1 (BACI_c34930), argH2 (BACI_c46250).

Ornithine-ammonia cycle (module M00978, partly present):
1. Ammonia => L-Glutamine. ATP + L-Glutamate + Ammonia <=> ADP + Orthophosphate + L-Glutamine (R00253, EC 6.3.1.2). Catalysed by glutamine synthetase: glnA (BACI_c36540).
2. L-Glutamine => Carbamoyl phosphate. 2 ATP + L-Glutamine + HCO3- + H2O <=> 2 ADP + Orthophosphate + L-Glutamate + Carbamoyl phosphate (R00575, EC 6.3.5.5). Catalysed by carbamoyl-phosphate synthase large subunit: carB (BACI_c38390); carbamoyl-phosphate synthase small subunit: carA (BACI_c38400).
3. Carbamoyl phosphate => L-Citrulline. Reaction R01398 (argF), as in step 1 of module M00844.
4. L-Citrulline => N-(L-Arginino)succinate. Reaction R01954 (argG), as in step 2 of module M00844.
5. N-(L-Arginino)succinate => L-Arginine. Reaction R01086 (argH1, argH2), as in step 3 of module M00844.
6. L-Arginine => CO2 + Ammonia. Reaction R13308. No gene is listed for this step.

Further reactions:
- N-Acetyl-L-citrulline => L-Citrulline. N-Acetyl-L-citrulline + H2O <=> Acetate + L-Citrulline (R09107, EC 3.5.1.16). Catalysed by acetylornithine deacetylase: argE2.
- L-Arginine => L-Ornithine + Urea. L-Arginine + H2O <=> L-Ornithine + Urea (R00551, EC 3.5.3.1). Catalysed by arginase: rocF (BACI_c01930).
- L-Glutamate <=> Ammonia. L-Glutamate + NAD+ + H2O <=> 2-Oxoglutarate + Ammonia + NADH + H+ (R00243, EC 1.4.1.2). Catalysed by glutamate dehydrogenase: gdhA (BACI_c15350).
- L-Arginine <=> L-Citrulline. 2 L-Arginine + 3 Reduced flavodoxin + 4 Oxygen <=> 2 L-Citrulline + 2 Nitric oxide + 3 Oxidized flavodoxin + 4 H2O (R11711, EC 1.14.14.47). Catalysed by nitric-oxide synthase, bacterial: nos (BACI_c54380).
- L-Glutamine => Ammonia. L-Glutamine + H2O <=> L-Glutamate + Ammonia (R00256, EC 3.5.1.2, 6.3.5.5). Catalysed by glutaminase: glsA (BACI_c04930), BACI_c30940; carbamoyl-phosphate synthase large subunit: carB; carbamoyl-phosphate synthase small subunit: carA; phosphoribosylformylglycinamidine synthase subunit PurQ / glutaminase: purQ (BACI_c03370).
- 2-Oxoglutarate => L-Glutamate. L-Aspartate + 2-Oxoglutarate <=> Oxaloacetate + L-Glutamate (R00355, EC 2.6.1.1). Catalysed by aspartate aminotransferase: aspB1 (BACI_c15880).

Modules complete in this genome:
- Ornithine biosynthesis, glutamate => ornithine (M00028)
- Arginine biosynthesis, ornithine => arginine (M00844)
